A KEGG organism pathway
Organism: Rhinopithecus bieti (black snub-nosed monkey) (Eukaryotes > Animals > Mammals > Primates)
The steps and any description are KEGG's general ones. This genome's genes are matched to them by orthology.

[Genes]
- CD46 (108539537): membrane cofactor protein isoform X1 [K04007]
- CD80 (108541888): T-lymphocyte activation antigen CD80 isoform X1 [K05412]
- CD86 (108541474): T-lymphocyte activation antigen CD86 isoform X1 [K05413]
- CXADR (108536727): coxsackievirus and adenovirus receptor [K06788]

This pathway is Virion - Adenovirus - Rhinopithecus bieti (black snub-nosed monkey).
KEGG pathway rbb03267
Class: Genetic Information Processing > Information processing in viruses
